EMBL GEMs Arcanobacterium phocae DSM 10002: Central Metabolism
Organism: Arcanobacterium phocae DSM 10002
3 reactions and 5 genes.
The model file names no subsystems; reactions are grouped by the subsystem or pathway that their identifiers have in BiGG, VMH, KEGG or MetaCyc, so a group may be only a fragment of its pathway.

1. Fumarate reductase / succinate dehydrogenase (irreversible) (periplasmic, membrane potential dissipating)
   Menaquinone 8 [cytosol] + Succinate [cytosol] + 2 H+ [periplasm] => Fumarate [cytosol] + 2 H+ [cytosol] + Menaquinol 8 [cytosol]
   Genes: WP_091280336.1 and BLT51_RS04425 and BLT51_RS04430

2. Inositol 2-dehydrogenase, EC 1.1.1.18
   Myo-Inositol + NAD+ => H+ + NADH + 2-Inosose  (cytosol)
   Genes: iolG

3. Pyruvate,phosphate dikinase., EC 2.7.9.1
   ATP + Phosphate + Pyruvate => AMP + H+ + Phosphoenolpyruvate + Diphosphate  (cytosol)
   Genes: ppdK